L-methionine biosynthesis via salvage pathway in Oceanipulchritudo coccoides

Class: Amino-acid biosynthesis. Proteins placed by automatic annotation (unreviewed entries).

Sub-pathway: L-methionine from S-methyl-5-thio-alpha-D-ribose 1-phosphate
Step 1 of 6: S-methyl-5-thioribose-1-phosphate isomerase (EC 5.3.1.23). Genes: mtnA (G0Q06_02080, A0A6B2LZ70)
  5-(methylsulfanyl)-alpha-D-ribose 1-phosphate = 5-(methylsulfanyl)-D-ribulose 1-phosphate [RHEA:19989]
